Prupe.7G151500 targets
Prunus persica, PlantRegMap

Method: promoter scan with the factor's binding motif, no further support

Genes with the motif in their promoter (821):
Prupe.2G198700, Prupe.8G265100, Prupe.7G122700, Prupe.3G219400, Prupe.1G344900, Prupe.7G139600, Prupe.2G248300, Prupe.1G398000, Prupe.4G230600, Prupe.3G111100, Prupe.1G402300, Prupe.1G405000, Prupe.1G433100, Prupe.5G228500, Prupe.1G089300, Prupe.7G108200, Prupe.8G187200, Prupe.3G069700, Prupe.8G120200, Prupe.1G051500, Prupe.1G551400, Prupe.7G197600, Prupe.1G212000, Prupe.8G207000, Prupe.4G217400,
Prupe.1G202700, Prupe.3G269600, Prupe.1G087200, Prupe.6G323700, Prupe.6G353300, Prupe.1G224900, Prupe.5G178400, Prupe.4G113000, Prupe.8G227300, Prupe.3G194200, Prupe.7G055100, Prupe.1G249300, Prupe.8G088500, Prupe.8G187300, Prupe.4G264200, Prupe.7G174900, Prupe.1G389800, Prupe.3G212300, Prupe.3G119900, Prupe.7G153700, Prupe.8G139400, Prupe.2G070200, Prupe.1G294800, Prupe.6G056200, Prupe.3G197900,
Prupe.3G147900, Prupe.1G154100, Prupe.3G311200, Prupe.7G160000, Prupe.8G171800, Prupe.1G378300, Prupe.1G008500, Prupe.8G148200, Prupe.2G213600, Prupe.4G237300, Prupe.6G050200, Prupe.8G042000, Prupe.6G081400, Prupe.3G185200, Prupe.7G014800, Prupe.2G043800, Prupe.8G251600, Prupe.8G137000, Prupe.2G154000, Prupe.5G164500, Prupe.1G581700, Prupe.2G272400, Prupe.2G227400, Prupe.8G132600, Prupe.8G054500,
Prupe.I003500, Prupe.6G100500, Prupe.1G372700, Prupe.8G058900, Prupe.6G182400, Prupe.2G188600, Prupe.3G139900, Prupe.1G315100, Prupe.3G107300, Prupe.4G155000, Prupe.3G219800, Prupe.4G141200, Prupe.8G027200, Prupe.1G347000, Prupe.1G137500, Prupe.4G214300, Prupe.4G023000, Prupe.6G271900, Prupe.7G093800, Prupe.5G172900, Prupe.2G094500, Prupe.7G023400, Prupe.4G037000, Prupe.8G247400, Prupe.1G420100,
Prupe.7G008900, Prupe.1G002700, Prupe.2G221300, Prupe.7G054200, Prupe.5G170200, Prupe.6G032600, Prupe.5G071300, Prupe.1G314300, Prupe.2G258800, Prupe.7G085000, Prupe.7G031100, Prupe.1G254200, Prupe.2G176400, Prupe.2G045900, Prupe.1G277500, Prupe.7G049000, Prupe.1G510800, Prupe.8G179000, Prupe.3G032200, Prupe.1G256700, Prupe.6G073200, Prupe.7G076700, Prupe.7G097200, Prupe.1G321800, Prupe.3G079600,
Prupe.2G176100, Prupe.7G016000, Prupe.8G115600, Prupe.1G197600, Prupe.6G055200, Prupe.2G241600, Prupe.6G081700, Prupe.1G110500, Prupe.1G053800, Prupe.1G499300, Prupe.5G047800, Prupe.3G173200, Prupe.5G025800, Prupe.4G012000, Prupe.5G090000, Prupe.7G058100, Prupe.3G119600, Prupe.5G240500, Prupe.3G092600, Prupe.2G273100, Prupe.1G113300, Prupe.1G294600, Prupe.1G553600, Prupe.8G182300, Prupe.1G317400,
Prupe.2G129700, Prupe.7G014500, Prupe.5G188000, Prupe.3G145000, Prupe.7G031800, Prupe.3G068800, Prupe.6G189800, Prupe.7G057400, Prupe.8G027400, Prupe.4G152800, Prupe.4G013800, Prupe.6G248100, Prupe.4G196600, Prupe.1G333800, Prupe.8G065400, Prupe.8G252200, Prupe.6G193800, Prupe.3G172100, Prupe.3G021000, Prupe.8G089600, Prupe.4G223900, Prupe.1G398200, Prupe.8G160600, Prupe.3G061500, Prupe.4G189700,
Prupe.1G033600, Prupe.1G124200, Prupe.5G153200, Prupe.2G052200, Prupe.3G112800, Prupe.5G189000, Prupe.8G063900, Prupe.1G572200, Prupe.7G204600, Prupe.2G060300, Prupe.7G122000, Prupe.5G209900, Prupe.4G027800, Prupe.8G055400, Prupe.8G244600, Prupe.6G175300, Prupe.7G148900, Prupe.5G111600, Prupe.8G160500, Prupe.4G197100, Prupe.1G205200, Prupe.5G086500, Prupe.8G130800, Prupe.5G227700, Prupe.7G141200,
Prupe.8G108100, Prupe.2G248400, Prupe.1G281900, Prupe.8G148500, Prupe.1G280800, Prupe.8G176400, Prupe.4G185400, Prupe.3G298100, Prupe.1G232800, Prupe.3G002700, Prupe.1G539000, Prupe.3G014800, Prupe.6G329500, Prupe.2G276400, Prupe.1G044000, Prupe.2G108500, Prupe.6G145000, Prupe.7G045400, Prupe.1G142500, Prupe.1G183700, Prupe.4G233400, Prupe.5G223000, Prupe.4G086700, Prupe.7G154500, Prupe.1G071200,
Prupe.6G098100, Prupe.8G161700, Prupe.3G181100, Prupe.1G409700, Prupe.6G211900, Prupe.4G203300, Prupe.6G068700, Prupe.5G235700, Prupe.1G505100, Prupe.8G255100, Prupe.1G380900, Prupe.8G088000, Prupe.8G222500, Prupe.1G278200, Prupe.2G025300, Prupe.3G129900, Prupe.2G197600, Prupe.1G272300, Prupe.2G121500, Prupe.8G021300, Prupe.6G040500, Prupe.1G051200, Prupe.6G266700, Prupe.2G200200, Prupe.3G146000,
Prupe.8G097100, Prupe.1G006500, Prupe.2G038500, Prupe.2G300600, Prupe.1G023600, Prupe.6G038900, Prupe.1G143500, Prupe.1G465400, Prupe.8G166700, Prupe.1G422900, Prupe.1G174000, Prupe.1G312700, Prupe.1G284000, Prupe.5G233900, Prupe.7G109400, Prupe.1G496100, Prupe.1G105500, Prupe.5G187700, Prupe.1G020200, Prupe.1G297800, Prupe.7G176000, Prupe.1G418300, Prupe.1G303600, Prupe.7G087400, Prupe.3G189300,
Prupe.2G119400, Prupe.2G146400, Prupe.6G147900, Prupe.1G441900, Prupe.6G325300, Prupe.6G263400, Prupe.1G028600, Prupe.1G114000, Prupe.7G211600, Prupe.3G273600, Prupe.3G103000, Prupe.2G303000, Prupe.8G053600, Prupe.1G164700, Prupe.2G246900, Prupe.1G244500, Prupe.4G200900, Prupe.6G200000, Prupe.8G196000, Prupe.6G045000, Prupe.1G572600, Prupe.6G103300, Prupe.6G027700, Prupe.3G144800, Prupe.1G043100,
Prupe.5G218600, Prupe.3G037200, Prupe.2G252400, Prupe.8G122000, Prupe.3G122300, Prupe.2G157500, Prupe.1G055100, Prupe.2G202400, Prupe.1G165300, Prupe.7G001200, Prupe.1G411900, Prupe.4G063000, Prupe.3G287400, Prupe.3G284600, Prupe.7G036200, Prupe.5G040400, Prupe.4G101100, Prupe.7G214100, Prupe.3G021100, Prupe.5G189400, Prupe.6G307600, Prupe.5G185800, Prupe.2G239800, Prupe.3G274600, Prupe.1G051700,
Prupe.3G141200, Prupe.6G273300, Prupe.6G319200, Prupe.2G158100, Prupe.5G067900, Prupe.1G445300, Prupe.5G245600, Prupe.2G147000, Prupe.1G309900, Prupe.4G254700, Prupe.7G073200, Prupe.3G233300, Prupe.2G179300, Prupe.8G190300, Prupe.2G179600, Prupe.2G111800, Prupe.2G016500, Prupe.2G014700, Prupe.1G467600, Prupe.1G193000, Prupe.1G060200, Prupe.1G241000, Prupe.6G052900, Prupe.7G001000, Prupe.2G153300,
Prupe.2G042300, Prupe.8G264400, Prupe.3G145300, Prupe.3G197100, Prupe.5G031500, Prupe.1G129100, Prupe.8G011000, Prupe.4G001000, Prupe.6G318300, Prupe.8G032700, Prupe.8G047600, Prupe.3G182000, Prupe.2G158600, Prupe.6G262400, Prupe.7G100100, Prupe.3G312200, Prupe.5G093000, Prupe.3G050900, Prupe.1G012600, Prupe.7G141500, Prupe.2G214300, Prupe.6G182200, Prupe.6G220200, Prupe.4G048800, Prupe.8G001100,
Prupe.2G094600, Prupe.1G376500, Prupe.1G201000, Prupe.6G153300, Prupe.1G406200, Prupe.2G221200, Prupe.1G188600, Prupe.7G100400, Prupe.4G235600, Prupe.4G105400, Prupe.7G141300, Prupe.3G090300, Prupe.1G335000, Prupe.5G240600, Prupe.3G051400, Prupe.5G107300, Prupe.6G353200, Prupe.5G034600, Prupe.1G464200, Prupe.1G487300, Prupe.3G237100, Prupe.7G056200, Prupe.3G158400, Prupe.8G111400, Prupe.3G272000,
Prupe.8G053200, Prupe.1G242400, Prupe.6G179500, Prupe.3G022400, Prupe.2G300300, Prupe.6G131500, Prupe.5G222500, Prupe.2G079000, Prupe.2G157600, Prupe.5G088700, Prupe.7G149200, Prupe.7G268800, Prupe.5G178800, Prupe.1G546600, Prupe.3G156800, Prupe.6G190400, Prupe.1G209100, Prupe.1G438200, Prupe.1G274900, Prupe.2G299500, Prupe.7G085800, Prupe.3G236900, Prupe.5G201000, Prupe.1G129000, Prupe.8G159000,
Prupe.6G126500, Prupe.2G144900, Prupe.2G308700, Prupe.2G094200, Prupe.1G170200, Prupe.5G035800, Prupe.6G305700, Prupe.5G206600, Prupe.6G052800, Prupe.3G207900, Prupe.2G164900, Prupe.7G160800, Prupe.8G047100, Prupe.3G055200, Prupe.3G278200, Prupe.7G188300, Prupe.1G484100, Prupe.3G239800, Prupe.2G100000, Prupe.5G005300, Prupe.1G275800, Prupe.7G094500, Prupe.5G089900, Prupe.1G253000, Prupe.1G558100,
Prupe.3G193100, Prupe.5G078300, Prupe.6G202300, Prupe.1G150600, Prupe.8G111300, Prupe.7G107400, Prupe.1G474900, Prupe.2G058700, Prupe.1G093100, Prupe.3G014700, Prupe.6G134800, Prupe.8G228400, Prupe.3G285800, Prupe.6G225900, Prupe.5G198600, Prupe.6G283800, Prupe.3G212200, Prupe.2G031800, Prupe.2G304800, Prupe.6G150800, Prupe.7G247200, Prupe.7G242900, Prupe.7G122800, Prupe.2G277100, Prupe.6G187600,
Prupe.3G222500, Prupe.3G265700, Prupe.2G077100, Prupe.2G155700, Prupe.6G213500, Prupe.2G042800, Prupe.4G039900, Prupe.4G171500, Prupe.1G051800, Prupe.3G242700, Prupe.3G261500, Prupe.1G353200, Prupe.1G174900, Prupe.7G241500, Prupe.6G324800, Prupe.8G087900, Prupe.8G001000, Prupe.6G058900, Prupe.3G100800, Prupe.2G265900, Prupe.4G180400, Prupe.5G051700, Prupe.1G528300, Prupe.8G108200, Prupe.2G215100,
Prupe.1G403700, Prupe.1G275500, Prupe.4G023800, Prupe.4G123700, Prupe.7G212200, Prupe.7G062500, Prupe.I006100, Prupe.1G484500, Prupe.7G236300, Prupe.1G207400, Prupe.2G073000, Prupe.8G134500, Prupe.2G153400, Prupe.3G100200, Prupe.6G127600, Prupe.8G261000, Prupe.3G258500, Prupe.5G018400, Prupe.5G217600, Prupe.1G027800, Prupe.6G000400, Prupe.7G199000, Prupe.4G027400, Prupe.7G090500, Prupe.2G149400,
Prupe.8G144800, Prupe.1G529400, Prupe.2G321200, Prupe.6G008000, Prupe.5G183500, Prupe.7G090300, Prupe.8G232100, Prupe.1G292200, Prupe.1G368000, Prupe.1G171000, Prupe.1G154200, Prupe.1G192500, Prupe.4G075100, Prupe.2G202900, Prupe.4G017900, Prupe.1G072500, Prupe.8G186000, Prupe.4G140600, Prupe.6G279300, Prupe.4G089800, Prupe.1G492100, Prupe.4G148000, Prupe.8G081500, Prupe.1G522400, Prupe.8G091900,
Prupe.6G222300, Prupe.2G116700, Prupe.4G054200, Prupe.6G092800, Prupe.2G062600, Prupe.6G313600, Prupe.3G186000, Prupe.4G274600, Prupe.2G199700, Prupe.7G233000, Prupe.5G088400, Prupe.6G049800, Prupe.2G223200, Prupe.6G026500, Prupe.5G224400, Prupe.4G202500, Prupe.8G265000, Prupe.1G431700, Prupe.2G052600, Prupe.5G152500, Prupe.7G191000, Prupe.1G207200, Prupe.6G162400, Prupe.7G261700, Prupe.2G171900,
Prupe.4G156800, Prupe.7G029100, Prupe.1G152100, Prupe.7G141100, Prupe.8G272100, Prupe.7G053800, Prupe.1G145800, Prupe.5G196700, Prupe.2G326400, Prupe.4G088700, Prupe.1G153200, Prupe.1G269800, Prupe.8G111200, Prupe.3G189600, Prupe.3G092800, Prupe.1G224100, Prupe.1G091800, Prupe.2G205800, Prupe.6G052500, Prupe.4G161200, Prupe.7G240000, Prupe.1G409900, Prupe.3G069800, Prupe.3G071900, Prupe.1G120100,
Prupe.2G089500, Prupe.5G032500, Prupe.5G074600, Prupe.3G068400, Prupe.7G201000, Prupe.1G482000, Prupe.3G084300, Prupe.2G138100, Prupe.4G077600, Prupe.3G185400, Prupe.8G112700, Prupe.6G159100, Prupe.3G071300, Prupe.7G039100, Prupe.4G184500, Prupe.6G181600, Prupe.6G305500, Prupe.2G214100, Prupe.2G017100, Prupe.2G173600, Prupe.6G093800, Prupe.5G240100, Prupe.1G495700, Prupe.8G236000, Prupe.8G044000,
Prupe.2G043300, Prupe.1G134400, Prupe.6G250500, Prupe.5G021500, Prupe.1G039200, Prupe.4G121600, Prupe.2G310400, Prupe.5G083200, Prupe.4G002300, Prupe.3G011600, Prupe.2G046400, Prupe.3G145800, Prupe.4G266400, Prupe.4G272800, Prupe.8G207100, Prupe.2G141900, Prupe.7G127800, Prupe.4G027700, Prupe.6G069600, Prupe.1G265100, Prupe.5G190600, Prupe.4G001200, Prupe.1G204600, Prupe.4G234100, Prupe.8G098500,
Prupe.1G211900, Prupe.4G246200, Prupe.6G352300, Prupe.6G348700, Prupe.3G163100, Prupe.4G215300, Prupe.5G086900, Prupe.3G043200, Prupe.1G262600, Prupe.8G109500, Prupe.1G184100, Prupe.7G108000, Prupe.8G207900, Prupe.1G467200, Prupe.6G083400, Prupe.8G023300, Prupe.4G049000, Prupe.8G180500, Prupe.3G115000, Prupe.5G101000, Prupe.5G113200, Prupe.1G204500, Prupe.2G163900, Prupe.1G066200, Prupe.6G336200,
Prupe.2G314800, Prupe.6G311600, Prupe.1G167300, Prupe.1G000900, Prupe.2G069000, Prupe.5G030900, Prupe.1G041000, Prupe.2G114700, Prupe.7G260400, Prupe.2G254400, Prupe.2G304000, Prupe.3G237400, Prupe.1G276900, Prupe.1G530400, Prupe.1G280700, Prupe.4G247300, Prupe.8G022800, Prupe.5G001900, Prupe.1G237300, Prupe.6G292600, Prupe.5G205200, Prupe.1G362600, Prupe.6G292800, Prupe.5G083000, Prupe.7G151500,
Prupe.4G121200, Prupe.6G058800, Prupe.8G049100, Prupe.1G121400, Prupe.8G095200, Prupe.7G271700, Prupe.3G118800, Prupe.5G116300, Prupe.5G069800, Prupe.3G120100, Prupe.6G000300, Prupe.5G087800, Prupe.1G280000, Prupe.1G109400, Prupe.1G224400, Prupe.1G230600, Prupe.1G321700, Prupe.5G172100, Prupe.3G195100, Prupe.6G059300, Prupe.1G009400, Prupe.6G256800, Prupe.8G095300, Prupe.5G178600, Prupe.1G485100,
Prupe.4G229900, Prupe.4G027600, Prupe.3G114900, Prupe.2G222400, Prupe.7G266900, Prupe.4G237700, Prupe.1G472600, Prupe.7G203800, Prupe.2G207600, Prupe.1G040600, Prupe.3G127200, Prupe.4G027500, Prupe.6G049700, Prupe.8G264500, Prupe.4G214400, Prupe.1G428700, Prupe.1G562400, Prupe.5G018900, Prupe.3G213200, Prupe.2G237300, Prupe.3G013700, Prupe.4G074700, Prupe.7G156800, Prupe.6G180100, Prupe.1G267500,
Prupe.8G026900, Prupe.2G004300, Prupe.3G167300, Prupe.7G255400, Prupe.6G134400, Prupe.7G254900, Prupe.1G485300, Prupe.5G153600, Prupe.3G241200, Prupe.4G086300, Prupe.6G357300, Prupe.7G203300, Prupe.2G075800, Prupe.7G239500, Prupe.1G548400, Prupe.6G018500, Prupe.5G077200, Prupe.8G088300, Prupe.1G281200, Prupe.3G127300, Prupe.5G111100, Prupe.6G212600, Prupe.1G078700, Prupe.6G125300, Prupe.1G573700,
Prupe.2G184000, Prupe.1G200300, Prupe.1G016900, Prupe.7G026400, Prupe.4G041800, Prupe.1G227700, Prupe.1G212100, Prupe.1G507600, Prupe.7G050100, Prupe.1G125600, Prupe.1G575000, Prupe.1G138500, Prupe.1G322300, Prupe.3G158800, Prupe.1G242000, Prupe.7G061100, Prupe.5G194300, Prupe.7G027300, Prupe.8G218800, Prupe.2G058600, Prupe.6G119500, Prupe.6G227000, Prupe.3G151200, Prupe.5G024900, Prupe.8G055800,
Prupe.8G199700, Prupe.6G139800, Prupe.5G014100, Prupe.1G110200, Prupe.7G266800, Prupe.4G022900, Prupe.5G160100, Prupe.5G201800, Prupe.4G280800, Prupe.2G139900, Prupe.4G171900, Prupe.2G115300, Prupe.6G186600, Prupe.4G276200, Prupe.1G020000, Prupe.1G484300, Prupe.1G084800, Prupe.8G167500, Prupe.6G131800, Prupe.5G139400, Prupe.7G202700
